EMBL GEMs Microbulbifer variabilis ATCC 700307: Folate biosynthesis
Organism: Microbulbifer variabilis ATCC 700307
3 reactions and 3 genes.
The model file names no subsystems; reactions are grouped by the subsystem or pathway that their identifiers have in BiGG, VMH, KEGG or MetaCyc, so a group may be only a fragment of its pathway.

reaction | equation | compartment | EC | gene rule | PMID
DHNPA_1: Dihydroneopterin aldolase | Dihydroneopterin => Glycolaldehyde + 2 Amino 4 hydroxy 6 hydroxymethyl 7 8 dihydropteridine | cytosol | - | folK | -
DHPS: Dihydropteroate synthase | 4-Aminobenzoate + 2 Amino 4 hydroxy 6 hydroxymethyl 7 8 dihydropteridine => Dihydropteroate + H2O | cytosol | - | folP | -
PABB | Chorismate + Ammonium => 4-amino-4-deoxychorismate + H2O | cytosol | 2.6.1.85 | pabB | -

Genes: folK, folP, pabB